Organism: Leuconostoc mesenteroides subsp. mesenteroides ATCC 8293. Proteins placed by automatic annotation (unreviewed entries).

Sub-pathway: (S)-3-hydroxy-3-methylglutaryl-CoA from (R)-mevalonate
Step 1 of 1: hydroxymethylglutaryl-CoA reductase (EC 1.1.1.88). Genes: LEUM_0335 (Q03ZB3)
  (R)-mevalonate + 2 NAD(+) + CoA = (3S)-3-hydroxy-3-methylglutaryl-CoA + 2 NADH + 2 H(+) [RHEA:14833]

Pathway: (R)-mevalonate degradation (metabolic intermediate metabolism) in Leuconostoc mesenteroides subsp. mesenteroides ATCC 8293.
